L-histidine degradation into L-glutamate in Halosimplex rubrum

Class: Amino-acid degradation. Proteins placed by automatic annotation (unreviewed entries).

Sub-pathway: N-formimidoyl-L-glutamate from L-histidine
Step 1 of 3: histidine ammonia-lyase (EC 4.3.1.3). Genes: hutH (HZS55_08695, A0A7D5P4I9)
  L-histidine = trans-urocanate + NH4(+) [RHEA:21232]
Step 2 of 3: urocanate hydratase (EC 4.2.1.49). Genes: hutU (HZS55_08680, A0A7D5NZJ2)
  4-imidazolone-5-propanoate = trans-urocanate + H2O [RHEA:13101]
